MapMan bin: RNA processing > organelle machinery > pre-mRNA splicing > plastidial RNA splicing > group-II intron splicing > basal splicing factor (RH3)
Species: Cucumis sativus L.
Database: MapMan bin assignment (PLAZA 5.0)
Identifier: 16.11.4.1.1.5
Parent bin: RNA processing > organelle machinery > pre-mRNA splicing > plastidial RNA splicing > group-II intron splicing

Genes assigned to this bin (1):
- CsaV3_1G038160
